# Carbon fixation pathways in prokaryotes - Staphylococcus capitis subsp. capitis
KEGG pathway scap00720
Organism: Staphylococcus capitis subsp. capitis (Prokaryotes > Bacteria > Bacilli > Staphylococcus)
Genes are placed on KEGG's reference pathway by orthology. The organism may not use every step.
Class: Metabolism > Energy metabolism

Phosphate acetyltransferase-acetate kinase pathway, acetyl-CoA => acetate (module M00579, complete in this genome):
1. Acetyl-CoA <=> Acetyl phosphate. Acetyl-CoA + Orthophosphate <=> CoA + Acetyl phosphate (R00230, EC 2.3.1.8). Catalysed by phosphate acetyltransferase: pta (AYP1020_2338).
2. Acetyl phosphate <=> Acetate. ATP + Acetate <=> ADP + Acetyl phosphate (R00315, EC 2.7.2.1). Catalysed by acetate kinase: ackA (AYP1020_0991).

Reductive citrate cycle (Arnon-Buchanan cycle) (module M00173, partly present):
1. Acetyl-CoA => Pyruvate. 2 Reduced ferredoxin + Acetyl-CoA + CO2 + 2 H+ <=> 2 Oxidized ferredoxin + Pyruvate + CoA (R01196, EC 1.2.7.11). Catalysed by 2-oxoglutarate/2-oxoacid ferredoxin oxidoreductase subunit alpha: korA (AYP1020_0598); 2-oxoglutarate/2-oxoacid ferredoxin oxidoreductase subunit beta: korB (AYP1020_0599).
2. Pyruvate => Phosphoenolpyruvate. ATP + Pyruvate + Orthophosphate <=> AMP + Phosphoenolpyruvate + Diphosphate (R00206, EC 2.7.9.1). Catalysed by pyruvate, orthophosphate dikinase: ppdK (AYP1020_1784).
3. Phosphoenolpyruvate => Oxaloacetate. Reaction R00345. No gene is listed for this step.
  Alternative to steps 2-3: Pyruvate => Oxaloacetate. ATP + Pyruvate + HCO3- <=> ADP + Orthophosphate + Oxaloacetate (R00344, EC 6.4.1.1). Catalysed by pyruvate carboxylase: cfiB_1 (AYP1020_0438).
4. Oxaloacetate => (S)-Malate. (S)-Malate + NAD+ <=> Oxaloacetate + NADH + H+ (R00342, EC 1.1.1.37). Catalysed by malate dehydrogenase: mdh (AYP1020_0057).
5. (S)-Malate <=> Fumarate. (S)-Malate <=> Fumarate + H2O (R01082, EC 4.2.1.2). Catalysed by fumarate hydratase, class II: fumC (AYP1020_1097).
6. Fumarate <=> Succinate. Quinone + Succinate <=> Hydroquinone + Fumarate (R02164, EC 1.3.5.1). Catalysed by succinate dehydrogenase flavoprotein subunit: frdA (AYP1020_0473); succinate dehydrogenase iron-sulfur subunit: frdB (AYP1020_0474); succinate dehydrogenase cytochrome b subunit: sdhC (AYP1020_0472).
7. Succinate => Succinyl-CoA. ATP + Succinate + CoA <=> ADP + Orthophosphate + Succinyl-CoA (R00405, EC 6.2.1.5). Catalysed by succinyl-CoA synthetase alpha subunit: sucD (AYP1020_0557); succinyl-CoA synthetase beta subunit: sucC (AYP1020_0556).
8. Succinyl-CoA => 2-Oxoglutarate. 2 Reduced ferredoxin + Succinyl-CoA + CO2 + 2 H+ <=> 2 Oxidized ferredoxin + 2-Oxoglutarate + CoA (R01197, EC 1.2.7.11, 1.2.7.3). Catalysed by 2-oxoglutarate/2-oxoacid ferredoxin oxidoreductase subunit alpha: korA; 2-oxoglutarate/2-oxoacid ferredoxin oxidoreductase subunit beta: korB.
9. 2-Oxoglutarate => Isocitrate. Isocitrate + NADP+ <=> 2-Oxoglutarate + CO2 + NADPH + H+ (R00267, EC 1.1.1.42). Catalysed by isocitrate dehydrogenase: icd (AYP1020_0975).
10. Isocitrate => cis-Aconitate. Isocitrate <=> cis-Aconitate + H2O (R01900, EC 4.2.1.3). Catalysed by aconitate hydratase A / 2-methylisocitrate dehydratase: acnA (AYP1020_0658).
11. cis-Aconitate => Citrate. Citrate <=> cis-Aconitate + H2O (R01325, EC 4.2.1.3). Catalysed by aconitate hydratase A / 2-methylisocitrate dehydratase: acnA.
12. Citrate => (3S)-Citryl-CoA. Reaction R01322. No gene is listed for this step.
13. (3S)-Citryl-CoA => Oxaloacetate + Acetyl-CoA. Reaction R00354. No gene is listed for this step.

Further reactions:
  Acetyl-CoA => Malonyl-CoA. ATP + Acetyl-CoA + HCO3- <=> ADP + Orthophosphate + Malonyl-CoA (R00742, EC 6.4.1.2). Catalysed by acetyl-CoA carboxylase, biotin carboxylase subunit: cfiB_2 (AYP1020_0825), accC (AYP1020_0899); acetyl-CoA carboxylase carboxyl transferase subunit alpha: accA (AYP1020_0980); acetyl-CoA carboxylase carboxyl transferase subunit beta: accD (AYP1020_0981); acetyl-CoA carboxylase biotin carboxyl carrier protein: accB_1 (AYP1020_0826), accB_2 (AYP1020_0900).
  Acetoacetyl-CoA => Acetyl-CoA. 2 Acetyl-CoA <=> CoA + Acetoacetyl-CoA (R00238, EC 2.3.1.9). Catalysed by acetyl-CoA C-acetyltransferase: AYP1020_2109, yhfS (AYP1020_2323).
  Formate + Tetrahydrofolate => 10-Formyltetrahydrofolate. Tetrahydrofolate + Formate + ATP <=> ADP + Orthophosphate + 10-Formyltetrahydrofolate (R00943, EC 6.3.4.3). Catalysed by formate--tetrahydrofolate ligase: fhs (AYP1020_1012).
  10-Formyltetrahydrofolate => 5,10-Methenyltetrahydrofolate. 5,10-Methenyltetrahydrofolate + H2O <=> 10-Formyltetrahydrofolate + H+ (R01655, EC 3.5.4.9). Catalysed by methylenetetrahydrofolate dehydrogenase (NADP+) / methenyltetrahydrofolate cyclohydrolase: folD (AYP1020_0387).
  5,10-Methenyltetrahydrofolate => 5,10-Methylenetetrahydrofolate. 5,10-Methylenetetrahydrofolate + NADP+ <=> 5,10-Methenyltetrahydrofolate + NADPH (R01220, EC 1.5.1.5). Catalysed by methylenetetrahydrofolate dehydrogenase (NADP+) / methenyltetrahydrofolate cyclohydrolase: folD.
  Acetate => Acetyl-CoA. ATP + Acetate + CoA <=> AMP + Diphosphate + Acetyl-CoA (R00235, EC 6.2.1.1). Catalysed by acetyl-CoA synthetase: acsA_1 (AYP1020_1013), acsA_2 (AYP1020_1785).

Modules complete in this genome:
  Phosphate acetyltransferase-acetate kinase pathway, acetyl-CoA => acetate (M00579)
